MapMan bin: RNA biosynthesis > RNA polymerase II-dependent transcription > transcription initiation > SNAP snRNA transcription factor complex > component SNAPC4
Species: Trochodendron aralioides
Database: MapMan bin assignment (PLAZA 5.0)
Identifier: 15.3.3.7.3
Parent bin: RNA biosynthesis > RNA polymerase II-dependent transcription > transcription initiation > SNAP snRNA transcription factor complex

Genes assigned to this bin (1):
- TAR622G0602
